CTP biosynthesis via de novo pathway in Winmispira thermophila DSM 6578

Class: Pyrimidine metabolism. Proteins placed by automatic annotation (unreviewed entries).

Sub-pathway: UDP from UMP (UMPK route)
Step 1 of 1: UMP kinase (EC 2.7.4.22). Genes: Spith_2173 (G0GFM9)
  UMP + ATP = UDP + ADP [RHEA:24400]

Sub-pathway: CTP from UDP
Step 2 of 2: CTP synthase (glutamine hydrolyzing) (EC 6.3.4.2). Genes: pyrG (Spith_2236, G0GG15)
  UTP + L-glutamine + ATP + H2O = CTP + L-glutamate + ADP + phosphate + 2 H(+) [RHEA:26426]
  UTP + NH4(+) + ATP = CTP + ADP + phosphate + 2 H(+) [RHEA:16597]
  L-glutamine + H2O = L-glutamate + NH4(+) [RHEA:15889]
